MapMan bin: Protein modification > cysteine disulfide formation > endoplasmic reticulum
Species: Gossypium hirsutum
Database: MapMan bin assignment (PLAZA 5.0)
Identifier: 18.12.1
Parent bin: Protein modification > cysteine disulfide formation
Child terms with annotated genes: Protein modification > cysteine disulfide formation > endoplasmic reticulum > thiol-disulfide oxidoreductase (ERO) (4); Protein modification > cysteine disulfide formation > endoplasmic reticulum > protein disulfide isomerase (PDI-M) (4); Protein modification > cysteine disulfide formation > endoplasmic reticulum > protein disulfide isomerase (PDI-B) (6); Protein modification > cysteine disulfide formation > endoplasmic reticulum > protein disulfide isomerase (PDI-L) (12); Protein modification > cysteine disulfide formation > endoplasmic reticulum > protein disulfide isomerase (PDI-A) (8); Protein modification > cysteine disulfide formation > endoplasmic reticulum > protein disulfide isomerase (PDI-S) (7)

Protein modification > cysteine disulfide formation > endoplasmic reticulum > thiol-disulfide oxidoreductase (ERO) (4):
Gohir.A05G146900, Gohir.D05G149400, Gohir.D06G143800, Gohir.A06G139100

Protein modification > cysteine disulfide formation > endoplasmic reticulum > protein disulfide isomerase (PDI-M) (4):
Gohir.D07G174500, Gohir.A07G168200, Gohir.A11G152400, Gohir.D11G159300

Protein modification > cysteine disulfide formation > endoplasmic reticulum > protein disulfide isomerase (PDI-B) (6):
Gohir.D09G113100, Gohir.D05G253300, Gohir.A05G274200, Gohir.A05G250450, Gohir.A09G116000, Gohir.D05G276400

Protein modification > cysteine disulfide formation > endoplasmic reticulum > protein disulfide isomerase (PDI-L) (12):
Gohir.A01G189600, Gohir.A03G034100, Gohir.A05G102600, Gohir.A05G131300, Gohir.A05G236000, Gohir.A05G269000, Gohir.D01G180000, Gohir.D03G134200, Gohir.D05G102300, Gohir.D05G130800, Gohir.D05G238200, Gohir.D05G270900

Protein modification > cysteine disulfide formation > endoplasmic reticulum > protein disulfide isomerase (PDI-A) (8):
Gohir.A07G116500, Gohir.A07G127500, Gohir.A08G118600, Gohir.A12G126400, Gohir.D07G120900, Gohir.D08G139400, Gohir.D11G116000, Gohir.D12G129900

Protein modification > cysteine disulfide formation > endoplasmic reticulum > protein disulfide isomerase (PDI-S) (7):
Gohir.A07G127500, Gohir.D11G116000, Gohir.D08G139400, Gohir.D07G131800, Gohir.D12G129900, Gohir.A12G126400, Gohir.A08G118600
